A KEGG organism pathway
Organism: Plasmodium vivax (Eukaryotes > Protists > Alveolates > Apicomplexans)
The steps and any description are KEGG's general ones. This genome's genes are matched to them by orthology.

## Genes
PVX_083020: casein kinase II beta chain, putative [K03115]
PVX_090870: casein kinase II beta chain, putative [K03115]
PVX_252300: casein kinase II, alpha subunit, putative [K03097; EC 2.7.11.1]
PVX_091095: casein kinase II, alpha subunit, putative [K03097; EC 2.7.11.1]
PVX_114580: hypothetical protein, conserved [K14545]
PVX_123850: hypothetical protein, conserved [K14553]
PVX_118095: WD domain, G-beta repeat domain containing protein [K14556]
PVX_093625: hypothetical protein, conserved [K14558]
PVX_111365: U3 small nucleolar ribonucleoprotein protein MPP10, putative [K14559]
PVX_117395: U3 small nucleolar ribonucleoprotein protein IMP3, putative [K14560]
PVX_089430: U3 small nucleolar ribonucleoprotein protein, putative [K14561]
PVX_086075: fibrillarin, putative [K14563; EC 2.1.1.-]
PVX_091560: nucleolar protein NOP56, putative [K14564]
PVX_094640: nucleolar protein NOP5, putative [K14565]
PVX_091810: ribosomal protein L7A, putative [K12845]
PVX_085575: tRNA pseudouridine synthase, putative [K11131; EC 5.4.99.-]
PVX_122305: snoRNP protein GAR1, putative [K11128]
PVX_084895: ribosome biogenesis protein Nop10, putative [K11130]
PVX_089495: hypothetical protein, conserved [K14566]
PVX_093590: hypothetical protein, conserved [K14567]
PVX_089290: ribosome biogenesis protein NEP1, putative [K14568; EC 2.1.1.260]
PVX_081435: ribosome biogenesis protein BMS1, putative [K14569]
PVX_001895: hypothetical protein, conserved [K14521; EC 2.3.1.-]
PVX_116920: RNA 3'-terminal phosphate cyclase-like protein, putative [K11108]
PVX_114500: hypothetical protein, conserved [K03538; EC 3.1.26.5]
PVX_091235: hypothetical protein, conserved [K14530; EC 3.1.26.5]
PVX_098910: exoribonuclease, putative [K12619; EC 3.1.13.-]
PVX_113785: nucleolar GTP-binding protein 1, putative [K06943]
PVX_085330: GTPase, putative [K14537]
PVX_079810: hypothetical protein, conserved [K14538]
PVX_123055: AAA family ATPase, putative [K14571]
PVX_084810: hypothetical protein, conserved [K14572]
PVX_090025: hypothetical protein, conserved [K11883]
PVX_091515: GTP-binding nuclear protein Ran, putative [K07936]
PVX_119270: exportin 1, putative [K14290]
PVX_081765: mRNA decay protein, putative [K07562]
PVX_082570: eukaryotic translation initiation factor 6, putative [K03264]
PVX_085905: hypothetical protein, conserved [K14574]
PVX_084975: hypothetical protein, conserved [K14539; EC 3.6.1.-]
PVX_081255: Hemoglobin and proliferation regulated protein HBR1, putative [K18532; EC 2.7.4.3]
PVX_124185: hypothetical protein, conserved [K07178; EC 2.7.11.1]
PVX_090095: hypothetical protein, conserved [K07179; EC 2.7.11.1]

The pathway described above: Ribosome biogenesis in eukaryotes - Plasmodium vivax
KEGG pathway pvx03008
Class: Genetic Information Processing > Translation
